CTP biosynthesis via de novo pathway in Victivallis vadensis

Class: Pyrimidine metabolism. Proteins placed by automatic annotation (unreviewed entries).

Sub-pathway: UDP from UMP (UMPK route)
Step 1 of 1: UMP kinase (EC 2.7.4.22). Genes: pyrH (C8D82_11583, A0A2U1AXC7)
  UMP + ATP = UDP + ADP [RHEA:24400]

Sub-pathway: CTP from UDP
Step 2 of 2: CTP synthase (glutamine hydrolyzing) (EC 6.3.4.2). Genes: pyrG (C8D82_104145, A0A2U1B8K5)
  UTP + L-glutamine + ATP + H2O = CTP + L-glutamate + ADP + phosphate + 2 H(+) [RHEA:26426]
  UTP + NH4(+) + ATP = CTP + ADP + phosphate + 2 H(+) [RHEA:16597]
  L-glutamine + H2O = L-glutamate + NH4(+) [RHEA:15889]
